Organism: Rattus norvegicus (translated from human by orthology)

Regulation collected from pathway and interaction resources:
Nfkb1 induces transcription of [this gene product] [TRRUST, DoRothEA confidence D; PMID 16714290]
Sp1 (Transcription factor Sp1) induces transcription of [this gene product] [ExTRI, TRRUST, DoRothEA confidence D; PMID 16714290]

Target: Pglyrp2
Identifier: M0R485